TRNA-queuosine biosynthesis in Ilumatobacter coccineus YM16-304

Class: tRNA modification. Proteins placed by automatic annotation (unreviewed entries).

Member: tRNA-guanosine(34) preQ1 transglycosylase (EC 2.4.2.29). Genes: tgt (YM304_19910, A0A6C7EB01)
  7-aminomethyl-7-carbaguanine + guanosine(34) in tRNA = 7-aminomethyl-7-carbaguanosine(34) in tRNA + guanine [RHEA:24104]
Member: S-adenosylmethionine:tRNA ribosyltransferase-isomerase (EC 2.4.99.17). Genes: queA (YM304_19900, A0A6C7E2N3)
  7-aminomethyl-7-carbaguanosine(34) in tRNA + S-adenosyl-L-methionine = epoxyqueuosine(34) in tRNA + adenine + L-methionine + 2 H(+) [RHEA:32155]
